Heme O biosynthesis in Glycomyces sambucus

Class: Porphyrin-containing compound metabolism. Proteins placed by automatic annotation (unreviewed entries).

Sub-pathway: heme O from protoheme
Step 1 of 1: heme o synthase (EC 2.5.1.141). Genes: ctaB (SAMN05216298_3302, A0A1G9IKG6)
  heme b + (2E,6E)-farnesyl diphosphate + H2O = Fe(II)-heme o + diphosphate [RHEA:28070]
